Glycolysis in Natrinema hispanicum

Class: Carbohydrate degradation. Proteins placed by automatic annotation (unreviewed entries).

Sub-pathway: D-glyceraldehyde 3-phosphate and glycerone phosphate from D-glucose
Step 2 of 4: glucose-6-phosphate isomerase (EC 5.3.1.9). Genes: pgi (SAMN04488694_11681, A0A1G6T197)
  alpha-D-glucose 6-phosphate = beta-D-fructose 6-phosphate [RHEA:11816]

Sub-pathway: D-glyceraldehyde 3-phosphate from glycerone phosphate
Step 1 of 1: triose-phosphate isomerase (EC 5.3.1.1). Genes: tpiA (SAMN04488694_105116, A0A1I0DDA2)
  D-glyceraldehyde 3-phosphate = dihydroxyacetone phosphate [RHEA:18585]

Sub-pathway: pyruvate from D-glyceraldehyde 3-phosphate
Step 1 of 5: glyceraldehyde-3-phosphate dehydrogenase (phosphorylating) (EC 1.2.1.12); glyceraldehyde-3-phosphate dehydrogenase (NAD(P)(+)) (phosphorylating) (EC 1.2.1.59). Genes: gap (SAMN04488694_11130, A0A1G6R4F3)
  D-glyceraldehyde 3-phosphate + phosphate + NAD(+) = (2R)-3-phospho-glyceroyl phosphate + NADH + H(+) [RHEA:10300]
  D-glyceraldehyde 3-phosphate + phosphate + NADP(+) = (2R)-3-phospho-glyceroyl phosphate + NADPH + H(+) [RHEA:10296]
Step 2 of 5: phosphoglycerate kinase (EC 2.7.2.3). Genes: pgk (SAMN04488694_11042, A0A1I0G8Z8)
  (2R)-3-phosphoglycerate + ATP = (2R)-3-phospho-glyceroyl phosphate + ADP [RHEA:14801]
Step 3 of 5: phosphoglycerate mutase (2,3-diphosphoglycerate-dependent) (EC 5.4.2.11); phosphoglycerate mutase (2,3-diphosphoglycerate-independent) (EC 5.4.2.12). Genes: gpmI (SAMN04488694_109139, A0A1G6PMX0)
  (2R)-2-phosphoglycerate = (2R)-3-phosphoglycerate [RHEA:15901]
Step 4 of 5: phosphopyruvate hydratase (EC 4.2.1.11). Genes: eno (SAMN04488694_104239, A0A1I0CN86)
  (2R)-2-phosphoglycerate = phosphoenolpyruvate + H2O [RHEA:10164]
Step 5 of 5: pyruvate kinase (EC 2.7.1.40). Genes: SAMN04488694_1168 (A0A1I0I1Y7)
  pyruvate + ATP = phosphoenolpyruvate + ADP + H(+) [RHEA:18157]
